Thiamine biosynthesis in Maribellus comscasis WC007

Genome GCF_009762775.1 (Bacteroidota); 2 of 11 orthologous groups present.

- ThiH, 2-iminoacetate synthase ThiH (COG1060; EC 4.1.99.19): GM418_RS22530 (WP_158869467.1, 465 aa)
- ThiL, Thiamine monophosphate kinase (COG0611; EC 2.7.4.16): GM418_RS07745 (WP_158864801.1, 344 aa)
Not found in this genome: ThiC (COG0422), ThiD (COG0351), ThiS (COG2104), ThiE (COG0352), ThiI (COG0301), ThiG (COG2022), ThiM (COG2145), ThiN (COG1564), ThiR (COG1992)
